EMBL GEMs Methylacidiphilum kamchatkense Kam1: Amino Acid Metabolism
Organism: Methylacidiphilum kamchatkense Kam1
8 reactions and 4 genes.
The model file names no subsystems; reactions are grouped by the subsystem or pathway that their identifiers have in BiGG, VMH, KEGG or MetaCyc, so a group may be only a fragment of its pathway.

reaction | equation | compartment | EC | gene rule | PMID
ALAD_L: L-alanine dehydrogenase | L-Alanine + H2O + Nicotinamide adenine dinucleotide → H+ + Nicotinamide adenine dinucleotide - reduced + Ammonium + Pyruvate | cytosol | 1.4.1.1 | WP_039721081.1 | -
CITMS: Citramalate synthase | Acetyl-CoA + H2O + Pyruvate → Coenzyme A + H+ + Citramalate | cytosol | - | WP_039721948.1 | -
CITCIa: Citramalate dehydratase | Citramalate ⇌ H2O + Citraconate | cytosol | - | - | -
CITCIb: 3-methylmalate hydratase | H2O + Citraconate ⇌ D-erythro-3-Methylmalate | cytosol | 4.2.1.35 | - | -
3MMD: 3-methylmalate dehydrogenase | Nicotinamide adenine dinucleotide + D-erythro-3-Methylmalate → H+ + Nicotinamide adenine dinucleotide - reduced + 2-methyl-3-oxosuccinate | cytosol | 1.1.1 | WP_039720509.1 | -
MOSDC: 2-methyl-3-oxosuccinate decarboxylation | H+ + 2-methyl-3-oxosuccinate → 2-Oxobutanoate + CO2 | cytosol | 4.1.1.3 | none (spontaneous) | -
ORNTAC: Ornithine transacetylase | N2-Acetyl-L-ornithine + L-Glutamate ⇌ N-Acetyl-L-glutamate + Ornithine | cytosol | 2.3.1.35 | WP_039722144.1 | -
STPT1: Phosphoserine:homoserine phosphotransferase | L-Homoserine + O-Phospho-L-serine → O-Phospho-L-homoserine + L-Serine | cytosol | - | - | -